Fads1
Organism: Rattus norvegicus (translated from human by orthology)
Evidence: text mining, prediction, high-throughput screens or automatic expansion of pathway diagrams; not curated as such by hand
Identifier: A0A8I5ZYM0

Text-mined or predicted regulation:
Ppara (Peroxisome proliferator-activated receptor alpha) induces transcription of Fads1 [GEREDB, TFactS, DoRothEA confidence D; PMID 11792729, 16790840]
Transcription factors without a cited paper, each regulates transcription of Fads1: A0A0G2K331, A0A8I5ZJF5, A0A8I6AE94, A6JL80, A6JMJ5, A6K2T4, A6KC47, Arid2, Arid3a, Creb3l1, Cux1, Irf2, Klf1, Mxi1, Mynn, Nfe2l2, Nfya, Rara, Six5, Smad1, Smad5, Tbp, Tcf3, Yy1, Zeb1 [ReMap, DoRothEA confidence D]; A0A8I5ZMQ8, Fos, Foxa1, Foxp1 [PAZAR, DoRothEA confidence D]; Cebpb, Tfap2a [ENCODE-proximal]; Cebpd, Nrf1 [HOCOMOCO, ReMap, DoRothEA confidence C]; Nfyb [JASPAR, ReMap, DoRothEA confidence C]; Srebf2 [ARACNe-GTEx, ReMap, DoRothEA confidence C]; Tfap2c [ENCODE-proximal, JASPAR, PAZAR, DoRothEA confidence C]